A KEGG organism pathway
Organism: Solanum dulcamara (climbing nightshade) (Eukaryotes > Plants > Eudicots > Nightshade family)
Projected from a reference pathway through KEGG orthologs, so not all of it need apply to this organism.

Genes:
  129898868: ISWI chromatin-remodeling complex ATPase CHR11 isoform X1 [K11654; EC 5.6.2.-]
  129887270: ISWI chromatin-remodeling complex ATPase CHR11-like isoform X1 [K11654; EC 5.6.2.-]
  129904520: DNA polymerase II subunit B4 [K02326; EC 2.7.7.7]
  129885312: WD-40 repeat-containing protein MSI2-like [K10752]
  129885815: WD-40 repeat-containing protein MSI1 [K10752]
  129893522: WD-40 repeat-containing protein MSI4-like [K10752]
  129894301: WD-40 repeat-containing protein MSI4 [K10752]
  129898762: helicase protein MOM1-like isoform X1 [K11643; EC 5.6.2.-]
  129899203: CHD3-type chromatin-remodeling factor PICKLE-like isoform X1 [K11643; EC 5.6.2.-]
  129889128: CHD3-type chromatin-remodeling factor PICKLE-like [K11643; EC 5.6.2.-]
  129898968: histone deacetylase 6 [K06067; EC 3.5.1.98]
  129903126: histone deacetylase 9 [K06067; EC 3.5.1.98]
  129883230: histone deacetylase 19 [K06067; EC 3.5.1.98]
  129896079: histone deacetylase 6-like [K06067; EC 3.5.1.98]
  129886554: ATP-dependent helicase BRM [K11647; EC 5.6.2.-]
  129904097: chromatin structure-remodeling complex protein BSH isoform X1 [K11648]
  129885458: SWI/SNF complex subunit SWI3D isoform X1 [K11649]
  129901542: SWI/SNF complex subunit SWI3C [K11649]
  129903916: SWI/SNF complex subunit SWI3B [K11649]
  129893817: SWI/SNF complex subunit SWI3A isoform X1 [K11649]
  129873556: SWI/SNF complex component SNF12 homolog [K11650]
  129896143: SWI/SNF complex component SNF12 homolog [K11650]
  129890529: actin-related protein 4 isoform X1 [K11340]
  129902737: uncharacterized protein LOC129902737 [K22184]
  129890503: uncharacterized protein LOC129890503 [K22184]
  129891813: uncharacterized protein LOC129891813 [K22184]
  129883551: uncharacterized protein LOC129883551 [K22184]
  129871649: chromatin-remodeling ATPase INO80 isoform X1 [K11665; EC 5.6.2.-]
  129901587: protein EIN6 ENHANCER isoform X1 [K11667]
  129902078: uncharacterized protein LOC129902078 isoform X1 [K11671]
  129882576: ubiquitin carboxyl-terminal hydrolase 2 [K05610; EC 3.4.19.12]
  129901015: ruvB-like protein 1 [K04499; EC 5.6.2.4]
  129902322: ruvB-like protein 1 [K04499; EC 5.6.2.4]
  129895739: uncharacterized protein LOC129895739 [K11338; EC 5.6.2.3]
  129900502: actin-related protein 5 isoform X1 [K11672]
  129883105: actin-related protein 9 isoform X1 [K11673]
  129870346: protein PHOTOPERIOD-INDEPENDENT EARLY FLOWERING 1 isoform X1 [K11661; EC 5.6.2.-]
  129887091: SWR1-complex protein 4 [K11324]
  129902776: transcription initiation factor TFIID subunit 14b-like [K11341]
  129872357: transcription initiation factor TFIID subunit 14b [K11341]
  129871418: SWR1 complex subunit 2 [K11664]
  129886164: histone H2A.1 [K11251]
  129899404: probable histone H2A variant 1 [K11251]
  129899627: probable histone H2AXb [K11251]
  129902632: histone H2A-like [K11251]
  129904145: histone H2A [K11251]
  129870341: histone H2A.6 [K11251]
  129891800: histone H2A.6-like [K11251]
  129891802: probable histone H2A.3 [K11251]
  129891803: probable histone H2A.3 [K11251]
  129891859: probable histone H2A.3 [K11251]
  129891863: probable histone H2A.3 [K11251]
  129891869: probable histone H2A.3 [K11251]
  129891870: uncharacterized protein LOC129891870 [K11251]
  129891911: histone H2A.1-like [K11251]
  129871518: probable histone H2A variant 3 [K11251]
  129881771: histone H2AX-like [K11251]
  129882210: histone H2A-like [K11251]
  129895072: probable histone H2AXb [K11251]
  129895076: early light-induced protein, chloroplastic-like [K11251]
  129882788: probable histone H2A variant 1 [K11251]
  129883047: probable histone H2AXb [K11251]
  129876120: probable histone H2A.1 [K11251]
  129895074: probable histone H2AXb [K11251]
  129880522: actin-related protein 6-like [K11662]
  129880523: actin-related protein 6-like [K11662]
  129895211: SWR1 complex subunit 6 [K11663]
  129872325: uncharacterized protein LOC129872325 isoform X1 [K08874]
  129903452: protein MRG2-like [K11339]
  129873401: protein MRG1 [K11339]
  129873150: enhancer of polycomb-like protein 1 [K11322]
  129874740: uncharacterized protein LOC129874740 isoform X1 [K11322]
  129882738: uncharacterized protein LOC129882738 [K11344]
  129883136: uncharacterized protein LOC129883136 [K11344]

Name of this pathway: ATP-dependent chromatin remodeling - Solanum dulcamara (climbing nightshade)
KEGG pathway sdul03082
Class: Genetic Information Processing > Chromosome
